Organism: Solanum tuberosum
Source: MapMan bin assignment (Mercator4 v7, UniTato)

Genes assigned to this bin (1):
- Soltu.DM.07G000800

MapMan bin: Protein homeostasis > ubiquitin-proteasome system > ubiquitin-fold protein conjugation > CULLIN-based E3 ubiquitin ligase activities > CUL1-based/SCF E3 ubiquitin ligase complexes > F-BOX regulatory substrate adaptor activities > substrate adaptor
Identifier: 19.2.2.12.3.3.14
Parent bin: Protein homeostasis > ubiquitin-proteasome system > ubiquitin-fold protein conjugation > CULLIN-based E3 ubiquitin ligase activities > CUL1-based/SCF E3 ubiquitin ligase complexes > F-BOX regulatory substrate adaptor activities
